Glycosphingolipid biosynthesis - ganglio series - Crassostrea virginica (eastern oyster)
KEGG pathway cvn00604
Organism: Crassostrea virginica (eastern oyster) (Eukaryotes > Animals > other Protostomes > Mollusks)
Derived from the reference map by orthology, which does not show that the pathway is active here.
Class: Metabolism > Glycan biosynthesis and metabolism

## Reactions
  GM1 => GM2. GM1 + H2O <=> GM2 + D-Galactose (R06010, EC 3.2.1.23). Catalysed by beta-galactosidase: 111113388.
  GM2 => GM3. GM2 + H2O <=> GM3 + N-Acetyl-D-galactosamine (R06004, EC 3.2.1.52). Catalysed by hexosaminidase: 111127514, 111131382, 111131384, 111133398, 111133444, 111133929.

## Other genes on the map
  111132075: acetyl-coenzyme A transporter 1-like [K03372; EC 2.3.1.-]
